(S)-allantoin degradation in Drosophila albomicans

Class: Nitrogen metabolism. Proteins placed by automatic annotation (unreviewed entries).

Other members. Genes: LOC117570408 (A0A6P8X7L6)
